A KEGG organism pathway
Organism: Caproicibacterium lactatifermentans (Prokaryotes > Bacteria > Clostridia > Caproicibacterium)
The steps and any description are KEGG's general ones. This genome's genes are matched to them by orthology.
Only part of this genome's gene assignments is listed here.

Reactions:
Acetyl-CoA <=> Acetoacetyl-CoA. 2 Acetyl-CoA <=> CoA + Acetoacetyl-CoA (R00238, EC 2.3.1.9). Catalysed by acetyl-CoA C-acetyltransferase: GJQ69_04190.
Pyruvate => Acetyl-CoA. Acetyl-CoA + Formate <=> CoA + Pyruvate (R00212, EC 2.3.1.54). Catalysed by formate C-acetyltransferase: pflB (GJQ69_09350).
Pyruvate => (S)-2-Acetolactate. (S)-2-Acetolactate + CO2 <=> 2 Pyruvate (R00226, EC 2.2.1.6). Catalysed by acetolactate synthase I/II/III large subunit: ilvB (GJQ69_08795), ilvB (GJQ69_09180); acetolactate synthase I/III small subunit: ilvN (GJQ69_08790), ilvN (GJQ69_09185).
Pyruvate => Acetyl-CoA. 2 Reduced ferredoxin + Acetyl-CoA + CO2 + 2 H+ <=> 2 Oxidized ferredoxin + Pyruvate + CoA (R01196, EC 1.2.7.1). Catalysed by pyruvate-ferredoxin/flavodoxin oxidoreductase: nifJ (GJQ69_01365).
Crotonoyl-CoA <=> (S)-3-Hydroxybutanoyl-CoA. (S)-3-Hydroxybutanoyl-CoA <=> Crotonoyl-CoA + H2O (R03026, EC 4.2.1.150). Catalysed by short-chain-enoyl-CoA hydratase: GJQ69_04195.
(S)-3-Hydroxybutanoyl-CoA <=> Acetoacetyl-CoA. (S)-3-Hydroxybutanoyl-CoA + NADP+ <=> Acetoacetyl-CoA + NADPH + H+ (R01976, EC 1.1.1.157). Catalysed by 3-hydroxybutyryl-CoA dehydrogenase: GJQ69_04200.

The pathway described above: Butanoate metabolism - Caproicibacterium lactatifermentans
KEGG pathway clf00650
Class: Metabolism > Carbohydrate metabolism
